Pantothenate and CoA biosynthesis in Zymoseptoria brevis
Subsystem of Zymoseptoria_brevis_gca_000966595.ASM96659v1-M-810.5470989025437 (icakin/zt-temperature-prothioconazole), a genome-scale metabolic model of Zymoseptoria brevis. It holds 9 reactions and 8 genes.
The model file names no subsystems; reactions are grouped by the subsystem or pathway that their identifiers have in BiGG, VMH, KEGG or MetaCyc, so a group may be only a fragment of its pathway.

1. (R)-Pantoate:NADP+ 2-oxidoreductase (1.1.1.169) (UF00062_C)
   2-dehydropantoate + H+ + NADPH(4-) -> NADP(3-) + (R)-pantoate  (cytosol)
   Genes: KJX99516

2. 5.10-Methylenetetrahydrofolate:3-methyl-2-oxobutanoate hydroxymethyltransferase (2.1.2.11) (UF00853_M)
   3-methyl-2-oxobutanoate + H2O + (6R)-5,10-methylenetetrahydrofolate(2-) -> 2-dehydropantoate + (6S)-5,6,7,8-tetrahydrofolate  (mitochondrion)
   Genes: KJX96864

3. pyruvate:pyruvate acetaldehydetransferase (decarboxylating) (2.2.1.6) (UF00868_C)
   2 pyruvate + 2 H+ -> (S)-2-acetolactate + CO2  (cytosol)
   Genes: KJX94481

4. pyruvate:pyruvate acetaldehydetransferase (decarboxylating) (2.2.1.6) (UF00868_M)
   2 pyruvate + 2 H+ -> (S)-2-acetolactate + CO2  (mitochondrion)
   Genes: KJX94481

5. ATP:pantothenate 4'-phosphotransferase (2.7.1.33) (UF01331_C)
   ATP(4-) + (R)-pantothenate -> (R)-4'-phosphonatopantothenate(3-) + ADP(3-) + H+  (cytosol)
   Genes: KJX94418

6. (R)-4'-phosphopantothenate:L-cysteine ligase (ATP-utilizing) (6.3.2.51) (UF02368_C)
   (R)-4'-phosphonatopantothenate(3-) + ATP(4-) + L-cysteine zwitterion -> N-[(R)-4-phosphonatopantothenoyl]-L-cysteinate(3-) + AMP(2-) + H+ + diphosphate(3-)  (cytosol)
   Genes: KJX99265

7. N-[(R)-4'-Phosphopantothenoyl]-L-cysteine carboxy-lyase (4.1.1.36) (UF01895_C)
   N-[(R)-4-phosphonatopantothenoyl]-L-cysteinate(3-) + H+ -> CO2 + D-pantetheine 4'-phosphate(2-)  (cytosol)
   Genes: KJX95977

8. ATP:pantetheine-4'-phosphate adenylyltransferase (2.7.7.3) (UF01475_C)
   ATP(4-) + H+ + D-pantetheine 4'-phosphate(2-) -> 3'-dephospho-CoA(2-) + diphosphate(3-)  (cytosol)
   Genes: KJX95596

9. ATP:dephospho-CoA 3'-phosphotransferase (2.7.1.24) (UF01321_C)
   ATP(4-) + 3'-dephospho-CoA(2-) -> ADP(3-) + coenzyme A(4-) + H+  (cytosol)
   Genes: KJX96269